Peptidoglycan recycling in Fastidiosipila sanguinis

Class: Cell wall biogenesis. Proteins placed by automatic annotation (unreviewed entries).

Member: anhydro-N-acetylmuramic acid kinase (EC 2.7.1.170). Genes: anmK (C5Q98_06100, A0A2S0KP80)
  1,6-anhydro-N-acetyl-beta-muramate + ATP + H2O = N-acetyl-D-muramate 6-phosphate + ADP + H(+) [RHEA:24952]
